# Fatty acid biosynthesis - Aspergillus flavus
KEGG pathway afv00061
Organism: Aspergillus flavus (Eukaryotes > Fungi > Ascomycetes > Eurotiomycetes)
Projected from a reference pathway through KEGG orthologs, so not all of it need apply to this organism.
Class: Metabolism > Lipid metabolism

## Fatty acid biosynthesis, elongation (module M00083, complete in this genome)
1) Acetyl-[acyl-carrier protein] + Malonyl-[acyl-carrier protein] => Acetoacetyl-[acp]. Acetyl-[acyl-carrier protein] + Malonyl-[acyl-carrier protein] <=> Acetoacetyl-[acp] + CO2 + Acyl-carrier protein (R04355, EC 2.3.1.179, 2.3.1.86). Catalysed by fatty acid synthase subunit alpha, fungi type: AFLA_006308, AFLA_007408, AFLA_009128, AFLA_013645, AFLA_013717; 3-oxoacyl-[acyl-carrier-protein] synthase II: AFLA_012829.
2) Acetoacetyl-[acp] <=> (3R)-3-Hydroxybutanoyl-[acyl-carrier protein]. (3R)-3-Hydroxybutanoyl-[acyl-carrier protein] + NADP+ <=> Acetoacetyl-[acp] + NADPH + H+ (R04533, EC 1.1.1.100, 2.3.1.86). Catalysed by 3-oxoacyl-[acyl-carrier protein] reductase: AFLA_001085, AFLA_001170, AFLA_002997, AFLA_007764, AFLA_009259, AFLA_011372, AFLA_013908; fatty acid synthase subunit alpha, fungi type: AFLA_006308, AFLA_007408, AFLA_009128, AFLA_013645, AFLA_013717.
3) (3R)-3-Hydroxybutanoyl-[acyl-carrier protein] <=> But-2-enoyl-[acyl-carrier protein]. (3R)-3-Hydroxybutanoyl-[acyl-carrier protein] <=> But-2-enoyl-[acyl-carrier protein] + H2O (R04428, EC 2.3.1.86). Catalysed by fatty acid synthase subunit beta, fungi type: AFLA_006307, AFLA_007399, AFLA_009127, AFLA_013646, AFLA_013700.
4) But-2-enoyl-[acyl-carrier protein] <=> Butyryl-[acp]. Butyryl-[acp] + NADP+ <=> But-2-enoyl-[acyl-carrier protein] + NADPH + H+ (R04430, EC 2.3.1.86, 1.3.1.-). Catalysed by fatty acid synthase subunit beta, fungi type: AFLA_006307, AFLA_007399, AFLA_009127, AFLA_013646, AFLA_013700; mitochondrial enoyl-[acyl-carrier protein] reductase / trans-2-enoyl-CoA reductase: AFLA_009134.
5) Butyryl-[acp] + Malonyl-[acyl-carrier protein] => 3-Oxohexanoyl-[acp]. Butyryl-[acp] + Malonyl-[acyl-carrier protein] <=> 3-Oxohexanoyl-[acp] + CO2 + Acyl-carrier protein (R04952, EC 2.3.1.179, 2.3.1.86). Catalysed by fatty acid synthase subunit alpha, fungi type: AFLA_006308, AFLA_007408, AFLA_009128, AFLA_013645, AFLA_013717; 3-oxoacyl-[acyl-carrier-protein] synthase II: AFLA_012829.
6) 3-Oxohexanoyl-[acp] <=> (3R)-3-Hydroxyhexanoyl-[acyl-carrier protein]. (3R)-3-Hydroxyhexanoyl-[acyl-carrier protein] + NADP+ <=> 3-Oxohexanoyl-[acp] + NADPH + H+ (R04953, EC 1.1.1.100, 2.3.1.86). Catalysed by 3-oxoacyl-[acyl-carrier protein] reductase: AFLA_001085, AFLA_001170, AFLA_002997, AFLA_007764, AFLA_009259, AFLA_011372, AFLA_013908; fatty acid synthase subunit alpha, fungi type: AFLA_006308, AFLA_007408, AFLA_009128, AFLA_013645, AFLA_013717.
7) (3R)-3-Hydroxyhexanoyl-[acyl-carrier protein] <=> trans-Hex-2-enoyl-[acp]. (3R)-3-Hydroxyhexanoyl-[acyl-carrier protein] <=> trans-Hex-2-enoyl-[acp] + H2O (R04954, EC 2.3.1.86). Catalysed by fatty acid synthase subunit beta, fungi type: AFLA_006307, AFLA_007399, AFLA_009127, AFLA_013646, AFLA_013700.
8) trans-Hex-2-enoyl-[acp] <=> Hexanoyl-[acp]. Hexanoyl-[acp] + NADP+ <=> trans-Hex-2-enoyl-[acp] + NADPH + H+ (R04956, EC 2.3.1.86, 1.3.1.-). Catalysed by fatty acid synthase subunit beta, fungi type: AFLA_006307, AFLA_007399, AFLA_009127, AFLA_013646, AFLA_013700; mitochondrial enoyl-[acyl-carrier protein] reductase / trans-2-enoyl-CoA reductase: AFLA_009134.
9) Hexanoyl-[acp] + Malonyl-[acyl-carrier protein] => 3-Oxooctanoyl-[acp]. Hexanoyl-[acp] + Malonyl-[acyl-carrier protein] <=> 3-Oxooctanoyl-[acp] + CO2 + Acyl-carrier protein (R04957, EC 2.3.1.179, 2.3.1.86). Catalysed by fatty acid synthase subunit alpha, fungi type: AFLA_006308, AFLA_007408, AFLA_009128, AFLA_013645, AFLA_013717; 3-oxoacyl-[acyl-carrier-protein] synthase II: AFLA_012829.
10) 3-Oxooctanoyl-[acp] <=> (3R)-3-Hydroxyoctanoyl-[acyl-carrier protein]. (3R)-3-Hydroxyoctanoyl-[acyl-carrier protein] + NADP+ <=> 3-Oxooctanoyl-[acp] + NADPH + H+ (R04536, EC 1.1.1.100, 2.3.1.86). Catalysed by 3-oxoacyl-[acyl-carrier protein] reductase: AFLA_001085, AFLA_001170, AFLA_002997, AFLA_007764, AFLA_009259, AFLA_011372, AFLA_013908; fatty acid synthase subunit alpha, fungi type: AFLA_006308, AFLA_007408, AFLA_009128, AFLA_013645, AFLA_013717.
11) (3R)-3-Hydroxyoctanoyl-[acyl-carrier protein] <=> trans-Oct-2-enoyl-[acp]. (3R)-3-Hydroxyoctanoyl-[acyl-carrier protein] <=> trans-Oct-2-enoyl-[acp] + H2O (R04537, EC 2.3.1.86). Catalysed by fatty acid synthase subunit beta, fungi type: AFLA_006307, AFLA_007399, AFLA_009127, AFLA_013646, AFLA_013700.
12) trans-Oct-2-enoyl-[acp] <=> Octanoyl-[acp]. Octanoyl-[acp] + NADP+ <=> trans-Oct-2-enoyl-[acp] + NADPH + H+ (R04959, EC 2.3.1.86, 1.3.1.-). Catalysed by fatty acid synthase subunit beta, fungi type: AFLA_006307, AFLA_007399, AFLA_009127, AFLA_013646, AFLA_013700; mitochondrial enoyl-[acyl-carrier protein] reductase / trans-2-enoyl-CoA reductase: AFLA_009134.
13) Octanoyl-[acp] + Malonyl-[acyl-carrier protein] => 3-Oxodecanoyl-[acp]. Octanoyl-[acp] + Malonyl-[acyl-carrier protein] <=> 3-Oxodecanoyl-[acp] + CO2 + Acyl-carrier protein (R04960, EC 2.3.1.179, 2.3.1.86). Catalysed by fatty acid synthase subunit alpha, fungi type: AFLA_006308, AFLA_007408, AFLA_009128, AFLA_013645, AFLA_013717; 3-oxoacyl-[acyl-carrier-protein] synthase II: AFLA_012829.
14) 3-Oxodecanoyl-[acp] <=> (3R)-3-Hydroxydecanoyl-[acyl-carrier protein]. (3R)-3-Hydroxydecanoyl-[acyl-carrier protein] + NADP+ <=> 3-Oxodecanoyl-[acp] + NADPH (R04534, EC 1.1.1.100, 2.3.1.86). Catalysed by 3-oxoacyl-[acyl-carrier protein] reductase: AFLA_001085, AFLA_001170, AFLA_002997, AFLA_007764, AFLA_009259, AFLA_011372, AFLA_013908; fatty acid synthase subunit alpha, fungi type: AFLA_006308, AFLA_007408, AFLA_009128, AFLA_013645, AFLA_013717.
15) (3R)-3-Hydroxydecanoyl-[acyl-carrier protein] <=> trans-Dec-2-enoyl-[acp]. (3R)-3-Hydroxydecanoyl-[acyl-carrier protein] <=> trans-Dec-2-enoyl-[acp] + H2O (R04535, EC 2.3.1.86). Catalysed by fatty acid synthase subunit beta, fungi type: AFLA_006307, AFLA_007399, AFLA_009127, AFLA_013646, AFLA_013700.
16) trans-Dec-2-enoyl-[acp] <=> Decanoyl-[acp]. Decanoyl-[acp] + NADP+ <=> trans-Dec-2-enoyl-[acp] + NADPH + H+ (R04962, EC 2.3.1.86, 1.3.1.-). Catalysed by fatty acid synthase subunit beta, fungi type: AFLA_006307, AFLA_007399, AFLA_009127, AFLA_013646, AFLA_013700; mitochondrial enoyl-[acyl-carrier protein] reductase / trans-2-enoyl-CoA reductase: AFLA_009134.
17) Decanoyl-[acp] + Malonyl-[acyl-carrier protein] => 3-Oxododecanoyl-[acp]. Decanoyl-[acp] + Malonyl-[acyl-carrier protein] <=> 3-Oxododecanoyl-[acp] + CO2 + Acyl-carrier protein (R04963, EC 2.3.1.179, 2.3.1.86). Catalysed by fatty acid synthase subunit alpha, fungi type: AFLA_006308, AFLA_007408, AFLA_009128, AFLA_013645, AFLA_013717; 3-oxoacyl-[acyl-carrier-protein] synthase II: AFLA_012829.
18) 3-Oxododecanoyl-[acp] <=> (3R)-3-Hydroxydodecanoyl-[acyl-carrier protein]. (3R)-3-Hydroxydodecanoyl-[acyl-carrier protein] + NADP+ <=> 3-Oxododecanoyl-[acp] + NADPH + H+ (R04964, EC 1.1.1.100, 2.3.1.86). Catalysed by 3-oxoacyl-[acyl-carrier protein] reductase: AFLA_001085, AFLA_001170, AFLA_002997, AFLA_007764, AFLA_009259, AFLA_011372, AFLA_013908; fatty acid synthase subunit alpha, fungi type: AFLA_006308, AFLA_007408, AFLA_009128, AFLA_013645, AFLA_013717.
19) (3R)-3-Hydroxydodecanoyl-[acyl-carrier protein] <=> trans-Dodec-2-enoyl-[acp]. (3R)-3-Hydroxydodecanoyl-[acyl-carrier protein] <=> trans-Dodec-2-enoyl-[acp] + H2O (R04965, EC 2.3.1.86). Catalysed by fatty acid synthase subunit beta, fungi type: AFLA_006307, AFLA_007399, AFLA_009127, AFLA_013646, AFLA_013700.
20) trans-Dodec-2-enoyl-[acp] <=> Dodecanoyl-[acyl-carrier protein]. Dodecanoyl-[acyl-carrier protein] + NADP+ <=> trans-Dodec-2-enoyl-[acp] + NADPH + H+ (R04725, EC 2.3.1.86, 1.3.1.-). Catalysed by fatty acid synthase subunit beta, fungi type: AFLA_006307, AFLA_007399, AFLA_009127, AFLA_013646, AFLA_013700; mitochondrial enoyl-[acyl-carrier protein] reductase / trans-2-enoyl-CoA reductase: AFLA_009134.
21) Dodecanoyl-[acyl-carrier protein] + Malonyl-[acyl-carrier protein] => 3-Oxotetradecanoyl-[acp]. Dodecanoyl-[acyl-carrier protein] + Malonyl-[acyl-carrier protein] <=> 3-Oxotetradecanoyl-[acp] + CO2 + Acyl-carrier protein (R04726, EC 2.3.1.179, 2.3.1.86). Catalysed by fatty acid synthase subunit alpha, fungi type: AFLA_006308, AFLA_007408, AFLA_009128, AFLA_013645, AFLA_013717; 3-oxoacyl-[acyl-carrier-protein] synthase II: AFLA_012829.
22) 3-Oxotetradecanoyl-[acp] <=> (3R)-3-Hydroxytetradecanoyl-[acyl-carrier protein]. (3R)-3-Hydroxytetradecanoyl-[acyl-carrier protein] + NADP+ <=> 3-Oxotetradecanoyl-[acp] + NADPH + H+ (R04566, EC 1.1.1.100, 2.3.1.86). Catalysed by 3-oxoacyl-[acyl-carrier protein] reductase: AFLA_001085, AFLA_001170, AFLA_002997, AFLA_007764, AFLA_009259, AFLA_011372, AFLA_013908; fatty acid synthase subunit alpha, fungi type: AFLA_006308, AFLA_007408, AFLA_009128, AFLA_013645, AFLA_013717.
23) (3R)-3-Hydroxytetradecanoyl-[acyl-carrier protein] <=> trans-Tetradec-2-enoyl-[acp]. (3R)-3-Hydroxytetradecanoyl-[acyl-carrier protein] <=> trans-Tetradec-2-enoyl-[acp] + H2O (R04568, EC 2.3.1.86). Catalysed by fatty acid synthase subunit beta, fungi type: AFLA_006307, AFLA_007399, AFLA_009127, AFLA_013646, AFLA_013700.
24) trans-Tetradec-2-enoyl-[acp] <=> Tetradecanoyl-[acp]. Tetradecanoyl-[acp] + NADP+ <=> trans-Tetradec-2-enoyl-[acp] + NADPH + H+ (R04967, EC 2.3.1.86, 1.3.1.-). Catalysed by fatty acid synthase subunit beta, fungi type: AFLA_006307, AFLA_007399, AFLA_009127, AFLA_013646, AFLA_013700; mitochondrial enoyl-[acyl-carrier protein] reductase / trans-2-enoyl-CoA reductase: AFLA_009134.
25) Tetradecanoyl-[acp] + Malonyl-[acyl-carrier protein] => 3-Oxohexadecanoyl-[acp]. Tetradecanoyl-[acp] + Malonyl-[acyl-carrier protein] <=> 3-Oxohexadecanoyl-[acp] + CO2 + Acyl-carrier protein (R04968, EC 2.3.1.179, 2.3.1.86). Catalysed by fatty acid synthase subunit alpha, fungi type: AFLA_006308, AFLA_007408, AFLA_009128, AFLA_013645, AFLA_013717; 3-oxoacyl-[acyl-carrier-protein] synthase II: AFLA_012829.
26) 3-Oxohexadecanoyl-[acp] <=> (3R)-3-Hydroxypalmitoyl-[acyl-carrier protein]. (3R)-3-Hydroxypalmitoyl-[acyl-carrier protein] + NADP+ <=> 3-Oxohexadecanoyl-[acp] + NADPH + H+ (R04543, EC 1.1.1.100, 2.3.1.86). Catalysed by 3-oxoacyl-[acyl-carrier protein] reductase: AFLA_001085, AFLA_001170, AFLA_002997, AFLA_007764, AFLA_009259, AFLA_011372, AFLA_013908; fatty acid synthase subunit alpha, fungi type: AFLA_006308, AFLA_007408, AFLA_009128, AFLA_013645, AFLA_013717.
27) (3R)-3-Hydroxypalmitoyl-[acyl-carrier protein] <=> trans-Hexadec-2-enoyl-[acp]. (3R)-3-Hydroxypalmitoyl-[acyl-carrier protein] <=> trans-Hexadec-2-enoyl-[acp] + H2O (R04544, EC 2.3.1.86). Catalysed by fatty acid synthase subunit beta, fungi type: AFLA_006307, AFLA_007399, AFLA_009127, AFLA_013646, AFLA_013700.
28) trans-Hexadec-2-enoyl-[acp] <=> Hexadecanoyl-[acp]. Hexadecanoyl-[acp] + NADP+ <=> trans-Hexadec-2-enoyl-[acp] + NADPH + H+ (R04970, EC 2.3.1.86, 1.3.1.-). Catalysed by fatty acid synthase subunit beta, fungi type: AFLA_006307, AFLA_007399, AFLA_009127, AFLA_013646, AFLA_013700; mitochondrial enoyl-[acyl-carrier protein] reductase / trans-2-enoyl-CoA reductase: AFLA_009134.

## Fatty acid biosynthesis, initiation (module M00082, complete in this genome)
1) Acetyl-CoA <=> Malonyl-CoA. ATP + Acetyl-CoA + HCO3- <=> ADP + Orthophosphate + Malonyl-CoA (R00742, EC 6.4.1.2). Catalysed by acetyl-CoA carboxylase / biotin carboxylase 1: AFLA_008226.
2) Malonyl-CoA => Malonyl-[acyl-carrier protein]. Malonyl-CoA + Acyl-carrier protein <=> CoA + Malonyl-[acyl-carrier protein] (R01626, EC 2.3.1.39, 2.3.1.86). Catalysed by [acyl-carrier-protein] S-malonyltransferase: AFLA_012896; fatty acid synthase subunit beta, fungi type: AFLA_006307, AFLA_007399, AFLA_009127, AFLA_013646, AFLA_013700.
3) From the substrate of step 1: Acetyl-CoA => Acetyl-[acyl-carrier protein]. Acetyl-CoA + Acyl-carrier protein <=> CoA + Acetyl-[acyl-carrier protein] (R01624, EC 2.3.1.86). Catalysed by fatty acid synthase subunit beta, fungi type: AFLA_006307, AFLA_007399, AFLA_009127, AFLA_013646, AFLA_013700.
4) Acetyl-[acyl-carrier protein] + Malonyl-[acyl-carrier protein] => Acetoacetyl-[acp]. Reaction R04355 (AFLA_006308, AFLA_007408, AFLA_009128, AFLA_013645, AFLA_013717, AFLA_012829), as in step 1 of module M00083.

## Further reactions
* Hexadecanoic acid => Palmitoyl-CoA. ATP + Hexadecanoic acid + CoA <=> AMP + Palmitoyl-CoA + Diphosphate (R01280, EC 6.2.1.3). Catalysed by long-chain-fatty-acid---CoA ligase: AFLA_008043, AFLA_012067.
* Acyl-[acyl-carrier protein] + Malonyl-[acyl-carrier protein] => 3-Oxoacyl-[acyl-carrier protein]. Acyl-[acyl-carrier protein] + Malonyl-[acyl-carrier protein] <=> 3-Oxoacyl-[acyl-carrier protein] + CO2 + Acyl-carrier protein (R02768, EC 2.3.1.179). Catalysed by 3-oxoacyl-[acyl-carrier-protein] synthase II: AFLA_012829.
* 3-Oxoacyl-[acyl-carrier protein] <=> (3R)-3-Hydroxyacyl-[acyl-carrier protein]. (3R)-3-Hydroxyacyl-[acyl-carrier protein] + NADP+ <=> 3-Oxoacyl-[acyl-carrier protein] + NADPH + H+ (R02767, EC 1.1.1.100). Catalysed by 3-oxoacyl-[acyl-carrier protein] reductase: AFLA_001085, AFLA_001170, AFLA_002997, AFLA_007764, AFLA_009259, AFLA_011372, AFLA_013908.
* trans-2,3-Dehydroacyl-[acyl-carrier protein] <=> Acyl-[acyl-carrier protein]. Acyl-[acyl-carrier protein] + NADP+ <=> trans-2,3-Dehydroacyl-[acyl-carrier protein] + NADPH + H+ (R01404, EC 1.3.1.-). Catalysed by fatty acid synthase subunit beta, fungi type: AFLA_006307, AFLA_007399, AFLA_009127, AFLA_013646, AFLA_013700; mitochondrial enoyl-[acyl-carrier protein] reductase / trans-2-enoyl-CoA reductase: AFLA_009134.
* Hexadecanoyl-[acp] + Malonyl-[acyl-carrier protein] => 3-Oxostearoyl-[acp]. Hexadecanoyl-[acp] + Malonyl-[acyl-carrier protein] <=> 3-Oxostearoyl-[acp] + Acyl-carrier protein + CO2 (R07762, EC 2.3.1.179). Catalysed by 3-oxoacyl-[acyl-carrier-protein] synthase II: AFLA_012829.
* 3-Oxostearoyl-[acp] <=> (3R)-3-Hydroxyoctadecanoyl-[acyl-carrier protein]. 3-Oxostearoyl-[acp] + NADPH + H+ <=> (3R)-3-Hydroxyoctadecanoyl-[acyl-carrier protein] + NADP+ (R07763, EC 1.1.1.100). Catalysed by 3-oxoacyl-[acyl-carrier protein] reductase: AFLA_001085, AFLA_001170, AFLA_002997, AFLA_007764, AFLA_009259, AFLA_011372, AFLA_013908.
* Hexadecanoyl-[acp] => Palmitoyl-CoA. Hexadecanoyl-[acp] + CoA <=> Palmitoyl-CoA + Acyl-carrier protein (R10700, EC 2.3.1.86). Catalysed by fatty acid synthase subunit beta, fungi type: AFLA_006307, AFLA_007399, AFLA_009127, AFLA_013646, AFLA_013700.
* Long-chain fatty acid => Long-chain acyl-CoA. ATP + Long-chain fatty acid + CoA <=> AMP + Diphosphate + Long-chain acyl-CoA (R00390, EC 6.2.1.3). Catalysed by long-chain-fatty-acid---CoA ligase: AFLA_008043, AFLA_012067.
* Malonyl-CoA + Acetyl-CoA => Long-chain acyl-CoA. Acetyl-CoA + n Malonyl-CoA + 2n NADPH + 4n H+ <=> Long-chain acyl-CoA + n CoA + n CO2 + 2n NADP+ + n H2O (R05190, EC 2.3.1.86). Catalysed by fatty acid synthase subunit alpha, fungi type: AFLA_006308, AFLA_007408, AFLA_009128, AFLA_013645, AFLA_013717; fatty acid synthase subunit beta, fungi type: AFLA_006307, AFLA_007399, AFLA_009127, AFLA_013646, AFLA_013700.
* Malonate => Malonyl-CoA. ATP + Malonate + CoA <=> AMP + Diphosphate + Malonyl-CoA (R12300, EC 6.2.1.76, 6.2.1.-). Catalysed by malonyl-CoA/methylmalonyl-CoA synthetase: AFLA_006721, AFLA_006894.

## Other genes on the map
* AFLA_012576: hypothetical protein [K03955]

## Modules complete in this genome
* beta-Oxidation, acyl-CoA synthesis (M00086)
* Fatty acid biosynthesis, initiation (M00082)
* Fatty acid biosynthesis, elongation (M00083)
